Pathway: Alanine, aspartate and glutamate metabolism - Halorhabdus tiamatea
KEGG pathway hti00250
Organism: Halorhabdus tiamatea (Prokaryotes > Archaea > Methanobacteriota > Halorhabdus)
Genes are placed on KEGG's reference pathway by orthology. The organism may not use every step.
Class: Metabolism > Amino acid metabolism

Reactions
  L-Glutamate <=> Ammonia + 2-Oxoglutarate. L-Glutamate + NAD+ + H2O <=> 2-Oxoglutarate + Ammonia + NADH + H+ (R00243, EC 1.4.1.3). Catalysed by glutamate dehydrogenase (NAD(P)+): HTIA_2607.
  L-Glutamate <=> Ammonia + 2-Oxoglutarate. L-Glutamate + NADP+ + H2O <=> 2-Oxoglutarate + Ammonia + NADPH + H+ (R00248, EC 1.4.1.13, 1.4.1.3). Catalysed by glutamate dehydrogenase (NAD(P)+): HTIA_2607; glutamate synthase (NADPH) large chain: HTIA_0359; glutamate synthase (NADPH) small chain: HTIA_0358.
  L-Glutamine + 2-Oxoglutarate => L-Glutamate. 2 L-Glutamate + NADP+ <=> L-Glutamine + 2-Oxoglutarate + NADPH + H+ (R00114, EC 1.4.1.13). Catalysed by glutamate synthase (NADPH) large chain: HTIA_0359; glutamate synthase (NADPH) small chain: HTIA_0358.
  L-Glutamate => L-Glutamine. ATP + L-Glutamate + Ammonia <=> ADP + Orthophosphate + L-Glutamine (R00253, EC 6.3.1.2). Catalysed by glutamine synthetase: HTIA_1508.
  L-Glutamine => Ammonia + L-Glutamate. L-Glutamine + H2O <=> L-Glutamate + Ammonia (R00256, EC 3.5.1.2, 6.3.5.5). Catalysed by carbamoyl-phosphate synthase large subunit: carB (HTIA_0028); carbamoyl-phosphate synthase small subunit: HTIA_0325; phosphoribosylformylglycinamidine synthase subunit PurQ / glutaminase: purQ (HTIA_2014).
  L-Glutamine => Carbamoyl phosphate. 2 ATP + L-Glutamine + HCO3- + H2O <=> 2 ADP + Orthophosphate + L-Glutamate + Carbamoyl phosphate (R00575, EC 6.3.5.5). Catalysed by carbamoyl-phosphate synthase large subunit: carB; carbamoyl-phosphate synthase small subunit: HTIA_0325.
  L-Glutamine => D-Glucosamine 6-phosphate. L-Glutamine + D-Fructose 6-phosphate <=> L-Glutamate + D-Glucosamine 6-phosphate (R00768, EC 2.6.1.16). Catalysed by glutamine---fructose-6-phosphate transaminase (isomerizing): HTIA_0856.
  L-Glutamine => 5-Phosphoribosylamine. 5-Phosphoribosylamine + Diphosphate + L-Glutamate <=> L-Glutamine + 5-Phospho-alpha-D-ribose 1-diphosphate + H2O (R01072, EC 2.4.2.14). Catalysed by amidophosphoribosyltransferase: HTIA_0587.
  L-Aspartate <=> Oxaloacetate. L-Aspartate + 2-Oxoglutarate <=> Oxaloacetate + L-Glutamate (R00355, EC 2.6.1.1). Catalysed by aspartate aminotransferase: HTIA_0621, HTIA_2303.
  L-Aspartate => Oxaloacetate. L-Aspartate + H2O + Oxygen <=> Oxaloacetate + Ammonia + Hydrogen peroxide (R00357, EC 1.4.3.16). Catalysed by L-aspartate oxidase: HTIA_1470.
  L-Aspartate <=> L-Asparagine. ATP + L-Aspartate + L-Glutamine + H2O <=> AMP + Diphosphate + L-Asparagine + L-Glutamate (R00578, EC 6.3.5.4). Catalysed by asparagine synthase (glutamine-hydrolysing): HTIA_0634.
  L-Aspartate => N6-(1,2-Dicarboxyethyl)-AMP. GTP + IMP + L-Aspartate <=> GDP + Orthophosphate + N6-(1,2-Dicarboxyethyl)-AMP (R01135, EC 6.3.4.4). Catalysed by adenylosuccinate synthase: HTIA_0006.
  N6-(1,2-Dicarboxyethyl)-AMP => Fumarate. N6-(1,2-Dicarboxyethyl)-AMP <=> Fumarate + AMP (R01083, EC 4.3.2.2). Catalysed by adenylosuccinate lyase: HTIA_0399.
  L-Aspartate => N-Carbamoyl-L-aspartate. Carbamoyl phosphate + L-Aspartate <=> Orthophosphate + N-Carbamoyl-L-aspartate (R01397, EC 2.1.3.2). Catalysed by aspartate carbamoyltransferase catalytic subunit: HTIA_2670; aspartate carbamoyltransferase regulatory subunit: HTIA_2669.
  L-Aspartate => N-(L-Arginino)succinate. ATP + L-Citrulline + L-Aspartate <=> AMP + Diphosphate + N-(L-Arginino)succinate (R01954, EC 6.3.4.5). Catalysed by argininosuccinate synthase: HTIA_1536.
  N-(L-Arginino)succinate => Fumarate. N-(L-Arginino)succinate <=> Fumarate + L-Arginine (R01086, EC 4.3.2.1). Catalysed by argininosuccinate lyase: HTIA_1537.

Compounds on the reference map, across all species
Ammonia; Pyruvate; L-Glutamate; 2-Oxoglutarate; Oxaloacetate; L-Alanine; Succinate; L-Aspartate; L-Glutamine; Fumarate; L-Asparagine; Citrate; Carbamoyl phosphate; Succinate semialdehyde; 4-Aminobutanoate; D-Glucosamine 6-phosphate; D-Aspartate; N-Carbamoyl-L-aspartate; 2-Oxoglutaramate; N-Acetyl-L-aspartate; 2-Oxosuccinamate; 5-Phosphoribosylamine; N-(L-Arginino)succinate; N6-(1,2-Dicarboxyethyl)-AMP; (S)-1-Pyrroline-5-carboxylate; N-Acetylaspartylglutamate; beta-Citryl-L-glutamate; N-Acetylaspartylglutamylglutamate

Related pathways
  Glycolysis / Gluconeogenesis; Citrate cycle (TCA cycle); Arginine biosynthesis; Purine metabolism; Pyrimidine metabolism; Glycine, serine and threonine metabolism; Monobactam biosynthesis; Lysine biosynthesis; Arginine and proline metabolism; Histidine metabolism; beta-Alanine metabolism; Cyanoamino acid metabolism; D-Amino acid metabolism; Glutathione metabolism; Amino sugar and nucleotide sugar metabolism; Pyruvate metabolism; Glyoxylate and dicarboxylate metabolism; Butanoate metabolism; C5-Branched dibasic acid metabolism; Nicotinate and nicotinamide metabolism; Pantothenate and CoA biosynthesis; Porphyrin metabolism; Nitrogen metabolism
